Protoporphyrin-IX biosynthesis in Vibrio astriarenae

Class: Porphyrin-containing compound metabolism. Proteins placed by automatic annotation (unreviewed entries).

Sub-pathway: 5-aminolevulinate from L-glutamyl-tRNA(Glu)
Step 1 of 2: glutamyl-tRNA reductase (EC 1.2.1.70). Genes: hemA (GT360_04200, A0A7Z2YCX8)
  (S)-4-amino-5-oxopentanoate + tRNA(Glu) + NADP(+) = L-glutamyl-tRNA(Glu) + NADPH + H(+) [RHEA:12344]
Step 2 of 2: glutamate-1-semialdehyde 2,1-aminomutase (EC 5.4.3.8). Genes: hemL (GT360_11870, A0A7Z2T4D1)
  (S)-4-amino-5-oxopentanoate = 5-aminolevulinate [RHEA:14265]

Sub-pathway: coproporphyrinogen-III from 5-aminolevulinate
Step 1 of 4: porphobilinogen synthase (EC 4.2.1.24). Genes: hemB (GT360_14350, A0A7Z2YEM0)
  2 5-aminolevulinate = porphobilinogen + 2 H2O + H(+) [RHEA:24064]
Step 2 of 4: hydroxymethylbilane synthase (EC 2.5.1.61). Genes: hemC (GT360_00735, A0A7Z2T0N6)
  4 porphobilinogen + H2O = hydroxymethylbilane + 4 NH4(+) [RHEA:13185]
Step 3 of 4: uroporphyrinogen-III synthase (EC 4.2.1.75). Genes: GT360_00730 (A0A7Z2T0M8)
  hydroxymethylbilane = uroporphyrinogen III + H2O [RHEA:18965]
Step 4 of 4: uroporphyrinogen decarboxylase (EC 4.1.1.37). Genes: hemE (GT360_13125, A0A7Z2T517)
  uroporphyrinogen III + 4 H(+) = coproporphyrinogen III + 4 CO2 [RHEA:19865]

Sub-pathway: protoporphyrinogen-IX from coproporphyrinogen-III (AdoMet route)
Step 1 of 1: coproporphyrinogen dehydrogenase (EC 1.3.98.3). Genes: hemN (GT360_14310, A0A7Z2T5E9)
  coproporphyrinogen III + 2 S-adenosyl-L-methionine = protoporphyrinogen IX + 2 5'-deoxyadenosine + 2 L-methionine + 2 CO2 [RHEA:15425]

Sub-pathway: protoporphyrinogen-IX from coproporphyrinogen-III (O2 route)
Step 1 of 1: coproporphyrinogen oxidase (EC 1.3.3.3). Genes: hemF (GT360_00440, A0A7Z2YCC6)
  coproporphyrinogen III + O2 + 2 H(+) = protoporphyrinogen IX + 2 CO2 + 2 H2O [RHEA:18257]

Sub-pathway: protoporphyrin-IX from protoporphyrinogen-IX
Step 1 of 1: protoporphyrinogen IX dehydrogenase (quinone) (EC 1.3.5.3). Genes: hemG (GT360_00160, A0A7Z2YCB4)
  protoporphyrinogen IX + 3 a quinone = protoporphyrin IX + 3 a quinol [RHEA:65032]
  protoporphyrinogen IX + 3 a ubiquinone = protoporphyrin IX + 3 a ubiquinol [RHEA:63936]
  protoporphyrinogen IX + 3 a menaquinone = protoporphyrin IX + 3 a menaquinol [RHEA:27409]
